Molybdopterin biosynthesis in Chitinophaga caeni

Class: Cofactor biosynthesis. Proteins placed by automatic annotation (unreviewed entries).

Member: molybdopterin molybdotransferase (EC 2.10.1.1). Genes: COR50_18030 (A0A291QYG8)
  adenylyl-molybdopterin + molybdate = Mo-molybdopterin + AMP + H(+) [RHEA:35047]
Member: GTP 3',8-cyclase (EC 4.1.99.22). Genes: moaA (COR50_18025, A0A291QYF4)
  GTP + AH2 + S-adenosyl-L-methionine = (8S)-3',8-cyclo-7,8-dihydroguanosine 5'-triphosphate + 5'-deoxyadenosine + L-methionine + A + H(+) [RHEA:49576]
Member: cyclic pyranopterin monophosphate synthase (EC 4.6.1.17). Genes: moaC (COR50_18035, A0A291QYG9)
  (8S)-3',8-cyclo-7,8-dihydroguanosine 5'-triphosphate = cyclic pyranopterin phosphate + diphosphate [RHEA:49580]
